A KEGG organism pathway
Organism: Chiloscyllium punctatum (brownbanded bambooshark) (Eukaryotes > Animals > other Vertebrates > Cartilaginous fishes)
Genes are placed on KEGG's reference pathway by orthology. The organism may not use every step.

## Interactions and regulation (reference wiring, genes placed by orthology)
  Key: -> activation, -| inhibition, => induced expression, =| repressed expression, --- binding, -+- dissociation, ..> indirect effect, -/- lost interaction, ... state change.
  egfra -> 140463801 [GRB2]
  sos2/140483199 [SOS] --- 140463801 [GRB2]
  braf phosphorylates map2k1
  map2k1 phosphorylates mapk1
  mapk1 phosphorylates ets1/140458942 [ETS1]
  mapk1 -| 140458193 [ETV6_7]/140467069 [ETV6_7]/140467221 [ETV6_7]

## Genes
  piwil2 (140459594): aubergine [K02156]
  140481513: aubergine [K02156]
  piwil1 (140488044): aubergine [K02156]
  fmn2b (140482862): (RefSeq) formin-2 isoform X1 [K02184]
  notch1b (140469485): Notch 1 [K02599]
  cpeb1a (140458501): cytoplasmic polyadenylation element-binding protein [K02602]
  140459650: cytoplasmic polyadenylation element-binding protein [K02602]
  cpeb2 (140461610): cytoplasmic polyadenylation element-binding protein [K02602]
  cpeb3 (140463561): cytoplasmic polyadenylation element-binding protein [K02602]
  cpeb4b (140492170): cytoplasmic polyadenylation element-binding protein [K02602]
  140458942: C-ets-1 [K02678]
  ets1 (140494082): C-ets-1 [K02678]
  sos2 (140476290): son of sevenless [K03099]
  140483199: son of sevenless [K03099]
  140458193: transcription factor ETV6-like isoform X1 [K03211]
  140467069: LOW QUALITY PROTEIN: transcription factor ETV7-like [K03211]
  140467221: transcription factor ETV7-like isoform X1 [K03211]
  egfra (140480598): epidermal growth factor receptor [K04361; EC 2.7.10.1]
  140463801: growth factor receptor-bound protein 2 [K04364]
  braf (140458207): B-Raf proto-oncogene serine/threonine-protein kinase [K04365; EC 2.7.11.1]
  map2k1 (140469097): mitogen-activated protein kinase kinase 1 [K04368; EC 2.7.12.2]
  mapk1 (140487823): mitogen-activated protein kinase 1/3 [K04371; EC 2.7.11.24]
  140479600: Notch 2 [K20994]
  notch3 (140468125): Notch 3 [K20995]

This pathway is Dorso-ventral axis formation - Chiloscyllium punctatum (brownbanded bambooshark).
KEGG pathway cpun04320
Class: Organismal Systems > Development and regeneration
